Folate biosynthesis - Komagataeibacter diospyri MI2
KEGG pathway kdo00790
Organism: Komagataeibacter diospyri MI2
Derived from the reference map by orthology, which does not show that the pathway is active here.
Only part of this genome's gene assignments is listed here.
Class: Metabolism > Metabolism of cofactors and vitamins

[Reactions]
GTP => 2,5-Diamino-6-(5-phospho-D-ribosylamino)pyrimidin-4(3H)-one. GTP + 4 H2O <=> Formate + 2,5-Diamino-6-(5-phospho-D-ribosylamino)pyrimidin-4(3H)-one + 2 Orthophosphate (R00425, EC 3.5.4.25). Catalysed by 3,4-dihydroxy 2-butanone 4-phosphate synthase / GTP cyclohydrolase II: ribB (ACE2AA_11480).
7-Carboxy-7-carbaguanine => 7-Cyano-7-carbaguanine. 2 ATP + Ammonia + 7-Carboxy-7-carbaguanine <=> 2 AMP + 2 Diphosphate + 7-Cyano-7-carbaguanine (R09978, EC 6.3.4.20). Catalysed by 7-cyano-7-deazaguanine synthase: queC (ACE2AA_00145).

[Modules complete in this genome]
PreQ1 biosynthesis, GTP => 7-Aminomethyl-7-deazaguanine (M00988)
